Riboflavin biosynthesis in Marinomonas alcarazii

Class: Cofactor biosynthesis. Proteins placed by automatic annotation (unreviewed entries).

Sub-pathway: 5-amino-6-(D-ribitylamino)uracil from GTP
Step 1 of 4: GTP cyclohydrolase II (EC 3.5.4.25). Genes: ribA (DFP75_101687, A0A318VAV0)
  GTP + 4 H2O = 2,5-diamino-6-hydroxy-4-(5-phosphoribosylamino)-pyrimidine + formate + 2 phosphate + 3 H(+) [RHEA:23704]
Step 2 of 4: diaminohydroxyphosphoribosylaminopyrimidine deaminase (EC 3.5.4.26); 5-amino-6-(5-phosphoribosylamino)uracil reductase (EC 1.1.1.193). Genes: DFP75_10834 (A0A318UUP7)
  2,5-diamino-6-hydroxy-4-(5-phosphoribosylamino)-pyrimidine + H2O + H(+) = 5-amino-6-(5-phospho-D-ribosylamino)uracil + NH4(+) [RHEA:21868]
  5-amino-6-(5-phospho-D-ribitylamino)uracil + NADP(+) = 5-amino-6-(5-phospho-D-ribosylamino)uracil + NADPH + H(+) [RHEA:17845]

Sub-pathway: riboflavin from 2-hydroxy-3-oxobutyl phosphate and 5-amino-6-(D-ribitylamino)uracil
Step 1 of 2: 6,7-dimethyl-8-ribityllumazine synthase (EC 2.5.1.78). Genes: ribH (DFP75_102636, A0A318V7V0)
  (2S)-2-hydroxy-3-oxobutyl phosphate + 5-amino-6-(D-ribitylamino)uracil = 6,7-dimethyl-8-(1-D-ribityl)lumazine + phosphate + 2 H2O + H(+) [RHEA:26152]
